Organism: Oryza sativa Kitaake
Source: MapMan bin assignment (PLAZA 5.0)

Genes assigned to this bin (6):
OsKitaake09g003100 OsKitaake12g176300 OsKitaake08g215600 OsKitaake06g284100 OsKitaake03g138300 OsKitaake02g184300

MapMan bin: RNA processing > RNA modification > pseudouridylation > dual-specificity tRNA/rRNA pseudouridine synthase (RluA)
Identifier: 16.5.3.4
Parent bin: RNA processing > RNA modification > pseudouridylation
